Organism: Solanum lycopersicum
Source: MapMan bin assignment (MapMan store resource 539)

Genes assigned to this bin (3):
- LOC101256591 (ALA-interacting subunit 1)
- LOC101262267 (ALA-interacting subunit 5)
- Solyc08g023460

MapMan bin: Lipid metabolism > lipid trafficking > endoplasmic reticulum-plastid lipid transfer > phospholipid transverse translocation > ALA-ALIS flippase complex > regulatory component ALIS
Identifier: 5.7.3.1.1.2
Parent bin: Lipid metabolism > lipid trafficking > endoplasmic reticulum-plastid lipid transfer > phospholipid transverse translocation > ALA-ALIS flippase complex
